Pathway: Arginine biosynthesis - Streptomyces dangxiongensis
KEGG pathway sdd00220
Organism: Streptomyces dangxiongensis (Prokaryotes > Bacteria > Actinomycetota > Streptomyces)
The steps and any description are KEGG's general ones. This genome's genes are matched to them by orthology.
Class: Metabolism > Amino acid metabolism

## Ornithine biosynthesis, glutamate => ornithine (module M00028, complete in this genome)
1) L-Glutamate => N-Acetyl-L-glutamate. Acetyl-CoA + L-Glutamate <=> CoA + N-Acetyl-L-glutamate (R00259, EC 2.3.1.1). Catalysed by amino-acid N-acetyltransferase: D9753_15490; glutamate N-acetyltransferase / amino-acid N-acetyltransferase: argJ (D9753_28985); N-acetylglutamate synthase: D9753_12410.
2) N-Acetyl-L-glutamate => N-Acetyl-L-glutamate 5-phosphate. ATP + N-Acetyl-L-glutamate <=> ADP + N-Acetyl-L-glutamate 5-phosphate (R02649, EC 2.7.2.8). Catalysed by acetylglutamate kinase: D9753_01915, D9753_22750, argB (D9753_28990).
3) N-Acetyl-L-glutamate 5-phosphate => N-Acetyl-L-glutamate 5-semialdehyde. N-Acetyl-L-glutamate 5-semialdehyde + Orthophosphate + NADP+ <=> N-Acetyl-L-glutamate 5-phosphate + NADPH + H+ (R03443, EC 1.2.1.38). Catalysed by N-acetyl-gamma-glutamyl-phosphate reductase: D9753_28980.
4) N-Acetyl-L-glutamate 5-semialdehyde => N-Acetylornithine. N-Acetylornithine + 2-Oxoglutarate <=> N-Acetyl-L-glutamate 5-semialdehyde + L-Glutamate (R02283, EC 2.6.1.11). Catalysed by acetylornithine/N-succinyldiaminopimelate aminotransferase: D9753_28995.
5) N-Acetylornithine => L-Ornithine. N-Acetylornithine + H2O <=> Acetate + L-Ornithine (R00669, EC 3.5.1.16). Catalysed by acetylornithine deacetylase: D9753_22750. Alternatively: N-Acetylornithine + L-Glutamate <=> L-Ornithine + N-Acetyl-L-glutamate (R02282, EC 2.3.1.35). Catalysed by glutamate N-acetyltransferase / amino-acid N-acetyltransferase: argJ.

## Ornithine-ammonia cycle (module M00978, complete in this genome)
1) Ammonia => L-Glutamine. ATP + L-Glutamate + Ammonia <=> ADP + Orthophosphate + L-Glutamine (R00253, EC 6.3.1.2). Catalysed by glutamine synthetase: D9753_00515, D9753_04855, glnA (D9753_25425), glnA (D9753_25625).
2) L-Glutamine => Carbamoyl phosphate. 2 ATP + L-Glutamine + HCO3- + H2O <=> 2 ADP + Orthophosphate + L-Glutamate + Carbamoyl phosphate (R00575, EC 6.3.5.5). Catalysed by carbamoyl-phosphate synthase large subunit: D9753_29515; carbamoyl-phosphate synthase small subunit: D9753_29510.
3) Carbamoyl phosphate => L-Citrulline. Carbamoyl phosphate + L-Ornithine <=> Orthophosphate + L-Citrulline (R01398, EC 2.1.3.3). Catalysed by ornithine carbamoyltransferase: argF (D9753_08250), D9753_34525.
4) L-Citrulline => N-(L-Arginino)succinate. ATP + L-Citrulline + L-Aspartate <=> AMP + Diphosphate + N-(L-Arginino)succinate (R01954, EC 6.3.4.5). Catalysed by argininosuccinate synthase: D9753_02025, D9753_29055.
5) N-(L-Arginino)succinate => L-Arginine. N-(L-Arginino)succinate <=> Fumarate + L-Arginine (R01086, EC 4.3.2.1). Catalysed by argininosuccinate lyase: argH (D9753_29060).
6) L-Arginine => CO2 + Ammonia. L-Arginine + 2 H2O <=> L-Ornithine + CO2 + 2 Ammonia (R13308, EC 3.5.3.27). Catalysed by arginine dihydrolase: D9753_30885.

## Further reactions
* N-Acetyl-L-citrulline => L-Citrulline. N-Acetyl-L-citrulline + H2O <=> Acetate + L-Citrulline (R09107, EC 3.5.1.16). Catalysed by acetylornithine deacetylase: D9753_22750.
* LysW-L-glutamate => LysW-L-glutamyl 5-phosphate. LysW-L-glutamate + ATP <=> LysW-L-glutamyl 5-phosphate + ADP (R10930, EC 2.7.2.19). Catalysed by [amino group carrier protein]-L-2-aminoadipate/L-glutamate 6-kinase: D9753_06840.
* LysW-L-glutamyl 5-phosphate => LysW-L-glutamate 5-semialdehyde. LysW-L-glutamyl 5-phosphate + NADPH + H+ <=> LysW-L-glutamate 5-semialdehyde + NADP+ + Orthophosphate (R10931, EC 1.2.1.106). Catalysed by [amino group carrier protein]-6-phospho-L-2-aminoadipate/5-phospho-L-glutamate reductase: argC (D9753_06835).
* L-Glutamate <=> Ammonia. L-Glutamate + NAD+ + H2O <=> 2-Oxoglutarate + Ammonia + NADH + H+ (R00243, EC 1.4.1.2, 1.4.1.3). Catalysed by glutamate dehydrogenase (NAD(P)+): D9753_05050, D9753_06850; glutamate dehydrogenase: D9753_21530.
* L-Glutamate <=> Ammonia. L-Glutamate + NADP+ + H2O <=> 2-Oxoglutarate + Ammonia + NADPH + H+ (R00248, EC 1.4.1.3). Catalysed by glutamate dehydrogenase (NAD(P)+): D9753_05050, D9753_06850.
* L-Arginine <=> L-Citrulline. L-Arginine + H2O <=> L-Citrulline + Ammonia (R00552, EC 3.5.3.6). Catalysed by arginine deiminase: D9753_08255.
* L-Glutamine => Ammonia. L-Glutamine + H2O <=> L-Glutamate + Ammonia (R00256, EC 3.5.1.2, 6.3.5.5). Catalysed by glutaminase: D9753_32545; carbamoyl-phosphate synthase large subunit: D9753_29515; carbamoyl-phosphate synthase small subunit: D9753_29510; phosphoribosylformylglycinamidine synthase subunit PurQ / glutaminase: purQ (D9753_18540).
* Urea => Ammonia + HCO3-. Urea + 2 H2O <=> HCO3- + 2 Ammonia (R13420, EC 3.5.1.5). Catalysed by urease subunit alpha: D9753_10410, D9753_30735; urease subunit beta: D9753_30730; urease subunit gamma: D9753_30725; urease subunit gamma/beta: ureA (D9753_10415).
* 2-Oxoglutarate => L-Glutamate. L-Alanine + 2-Oxoglutarate <=> Pyruvate + L-Glutamate (R00258, EC 2.6.1.2). Catalysed by alanine-synthesizing transaminase: D9753_06920, D9753_13060.
* 2-Oxoglutarate => L-Glutamate. L-Aspartate + 2-Oxoglutarate <=> Oxaloacetate + L-Glutamate (R00355, EC 2.6.1.1). Catalysed by aspartate aminotransferase: D9753_06860, D9753_14475.

## Other genes on the map
* D9753_06825: lysine biosynthesis protein LysW [K05826]
* D9753_22725: lysine biosynthesis protein LysW [K05826]

## Compounds on the reference map, across all species
CO2; Ammonia; L-Glutamate; 2-Oxoglutarate; L-Aspartate; L-Arginine; L-Glutamine; L-Ornithine; Urea; Fumarate; Carbamoyl phosphate; L-Citrulline; N-Acetylornithine; N-Acetyl-L-glutamate; Urea-1-carboxylate; N-Acetyl-L-glutamate 5-semialdehyde; N-(L-Arginino)succinate; N-Acetyl-L-glutamate 5-phosphate; N-Acetyl-L-citrulline; LysW-L-glutamate; LysW-L-glutamyl 5-phosphate; LysW-L-glutamate 5-semialdehyde; LysW-L-ornithine

## Modules complete in this genome
* Ornithine biosynthesis, glutamate => ornithine (M00028)
* Arginine biosynthesis, ornithine => arginine (M00844)
* Ornithine-ammonia cycle (M00978)

## Related pathways
* Citrate cycle (TCA cycle); Pyrimidine metabolism; Alanine, aspartate and glutamate metabolism; Arginine and proline metabolism; D-Amino acid metabolism; Nitrogen metabolism
